Organism: Roseimaritima ulvae. Proteins placed by automatic annotation (unreviewed entries).

Sub-pathway: 7,8-dihydroneopterin triphosphate from GTP
Step 1 of 1: GTP cyclohydrolase I (EC 3.5.4.16). Genes: folE (UC8_09560, A0A5B9QNE1)
  GTP + H2O = 7,8-dihydroneopterin 3'-triphosphate + formate + H(+) [RHEA:17473]

Pathway: 7,8-dihydroneopterin triphosphate biosynthesis (cofactor biosynthesis) in Roseimaritima ulvae.
